A KEGG organism pathway
Organism: Streptococcus sanguinis (Prokaryotes > Bacteria > Bacilli > Streptococcus)
Derived from the reference map by orthology, which does not show that the pathway is active here.

Reactions
* L-Aspartate => 4-Phospho-L-aspartate. ATP + L-Aspartate <=> ADP + 4-Phospho-L-aspartate (R00480, EC 2.7.2.4). Catalysed by aspartate kinase: lysC (SSA_1943).
* Pyruvate + L-Aspartate 4-semialdehyde => (2S,4S)-4-Hydroxy-2,3,4,5-tetrahydrodipicolinate. L-Aspartate 4-semialdehyde + Pyruvate <=> (2S,4S)-4-Hydroxy-2,3,4,5-tetrahydrodipicolinate + H2O (R10147, EC 4.3.3.7). Catalysed by 4-hydroxy-tetrahydrodipicolinate synthase: dapA (SSA_1193).
* (2S,4S)-4-Hydroxy-2,3,4,5-tetrahydrodipicolinate => 2,3,4,5-Tetrahydrodipicolinate. 2,3,4,5-Tetrahydrodipicolinate + NAD+ + H2O <=> (2S,4S)-4-Hydroxy-2,3,4,5-tetrahydrodipicolinate + NADH + H+ (R04198, EC 1.17.1.8). Catalysed by 4-hydroxy-tetrahydrodipicolinate reductase: dapB (SSA_1085).
* (2S,4S)-4-Hydroxy-2,3,4,5-tetrahydrodipicolinate => 2,3,4,5-Tetrahydrodipicolinate. 2,3,4,5-Tetrahydrodipicolinate + NADP+ + H2O <=> (2S,4S)-4-Hydroxy-2,3,4,5-tetrahydrodipicolinate + NADPH + H+ (R04199, EC 1.17.1.8). Catalysed by 4-hydroxy-tetrahydrodipicolinate reductase: dapB.

Other genes on the map
* asd (SSA_1194): Aspartate-semialdehyde dehydrogenase, putative [K00133; EC 1.2.1.11]

Name of this pathway: Monobactam biosynthesis - Streptococcus sanguinis
KEGG pathway ssa00261
Class: Metabolism > Biosynthesis of other secondary metabolites
